Isopentenyl diphosphate biosynthesis via DXP pathway in Eubacterium pyruvativorans

Class: Isoprenoid biosynthesis. Proteins placed by automatic annotation (unreviewed entries).

Sub-pathway: isopentenyl diphosphate from 1-deoxy-D-xylulose 5-phosphate
Step 1 of 6: 1-deoxy-D-xylulose-5-phosphate reductoisomerase (EC 1.1.1.267). Genes: dxr (SAMN05216508_1218, A0A1I7HPU1)
  2-C-methyl-D-erythritol 4-phosphate + NADP(+) = 1-deoxy-D-xylulose 5-phosphate + NADPH + H(+) [RHEA:13717]
Step 3 of 6: 4-(cytidine 5'-diphospho)-2-C-methyl-D-erythritol kinase (EC 2.7.1.148). Genes: ispE (SAMN05216508_10318, A0A1I7FMP5)
  4-CDP-2-C-methyl-D-erythritol + ATP = 4-CDP-2-C-methyl-D-erythritol 2-phosphate + ADP + H(+) [RHEA:18437]
Step 4 of 6: 2-C-methyl-D-erythritol 2,4-cyclodiphosphate synthase (EC 4.6.1.12); 2-C-methyl-D-erythritol 4-phosphate cytidylyltransferase (EC 2.7.7.60). Genes: ispDF (SAMN05216508_10810, A0A1I7GMH9)
  4-CDP-2-C-methyl-D-erythritol 2-phosphate = 2-C-methyl-D-erythritol 2,4-cyclic diphosphate + CMP [RHEA:23864]
  2-C-methyl-D-erythritol 4-phosphate + CTP + H(+) = 4-CDP-2-C-methyl-D-erythritol + diphosphate [RHEA:13429]
Step 5 of 6: (E)-4-hydroxy-3-methylbut-2-enyl-diphosphate synthase (flavodoxin) (EC 1.17.7.3). Genes: ispG (SAMN05216508_1216, A0A1I7HNW8)
  (2E)-4-hydroxy-3-methylbut-2-enyl diphosphate + oxidized [flavodoxin] + H2O + 2 H(+) = 2-C-methyl-D-erythritol 2,4-cyclic diphosphate + reduced [flavodoxin] [RHEA:43604]
Step 6 of 6: 4-hydroxy-3-methylbut-2-enyl diphosphate reductase (EC 1.17.7.4). Genes: ispH (SAMN05216508_101212, A0A1I7F2D5)
  isopentenyl diphosphate + 2 oxidized [2Fe-2S]-[ferredoxin] + H2O = (2E)-4-hydroxy-3-methylbut-2-enyl diphosphate + 2 reduced [2Fe-2S]-[ferredoxin] + 2 H(+) [RHEA:24488]
  dimethylallyl diphosphate + 2 oxidized [2Fe-2S]-[ferredoxin] + H2O = (2E)-4-hydroxy-3-methylbut-2-enyl diphosphate + 2 reduced [2Fe-2S]-[ferredoxin] + 2 H(+) [RHEA:24825]
